Purine nucleoside salvage in Aspergillus caelatus

Class: Purine metabolism. Proteins placed by automatic annotation (unreviewed entries).

Member: purine-nucleoside phosphorylase (EC 2.4.2.1). Genes: BDV27DRAFT_138604 (A0A5N6ZKE9)
  a purine D-ribonucleoside + phosphate = a purine nucleobase + alpha-D-ribose 1-phosphate [RHEA:19805]
